Protein lipoylation via endogenous pathway in Serendipita vermifera MAFF 305830

Class: Protein modification. Proteins placed by automatic annotation (unreviewed entries).

Sub-pathway: protein N(6)-(lipoyl)lysine from octanoyl-[acyl-carrier-protein]
Step 2 of 2: lipoyl synthase (EC 2.8.1.8). Genes: M408DRAFT_325814 (A0A0C2XZW9)
  [[Fe-S] cluster scaffold protein carrying a second [4Fe-4S](2+) cluster] + N(6)-octanoyl-L-lysyl-[protein] + 2 oxidized [2Fe-2S]-[ferredoxin] + 2 S-adenosyl-L-methionine + 4 H(+) = [[Fe-S] cluster scaffold protein] + N(6)-[(R)-dihydrolipoyl]-L-lysyl-[protein] + 4 Fe(3+) + 2 hydrogen sulfide + 2 5'-deoxyadenosine + 2 L-methionine + 2 reduced [2Fe-2S]-[ferredoxin] [RHEA:16585]

Not placed at a step:
Other members. Genes: M408DRAFT_14532 (A0A0C3B818)
